Ubiquinone biosynthesis in [Emmonsia] crescens

Class: Cofactor biosynthesis. Proteins placed by automatic annotation (unreviewed entries).

Member: 2-methoxy-6-polyprenyl-1,4-benzoquinol methylase (EC 2.1.1.201). Genes: COQ5 (GX50_05453, A0A2B7ZG49)
  a 2-methoxy-6-(all-trans-polyprenyl)benzene-1,4-diol + S-adenosyl-L-methionine = a 5-methoxy-2-methyl-3-(all-trans-polyprenyl)benzene-1,4-diol + S-adenosyl-L-homocysteine + H(+) [RHEA:28286]
Member: 3-demethylubiquinol 3-O-methyltransferase (EC 2.1.1.64); polyprenyldihydroxybenzoate methyltransferase (EC 2.1.1.114). Genes: COQ3 (GX50_02871, A0A2B7ZM84)
  a 3-demethylubiquinol + S-adenosyl-L-methionine = a ubiquinol + S-adenosyl-L-homocysteine + H(+) [RHEA:44380]
  a 3-demethylubiquinone + S-adenosyl-L-methionine = a ubiquinone + S-adenosyl-L-homocysteine [RHEA:81215]
  a 3,4-dihydroxy-5-(all-trans-polyprenyl)benzoate + S-adenosyl-L-methionine = a 4-hydroxy-3-methoxy-5-(all-trans-polyprenyl)benzoate + S-adenosyl-L-homocysteine + H(+) [RHEA:44452]
Member: 4-hydroxybenzoate polyprenyltransferase (EC 2.5.1.39). Genes: GX50_04914 (A0A2B7ZGL1)
  an all-trans-polyprenyl diphosphate + 4-hydroxybenzoate = a 4-hydroxy-3-(all-trans-polyprenyl)benzoate + diphosphate [RHEA:44504]
Member: 3-demethoxyubiquinol 3-hydroxylase (EC 1.14.99.60). Genes: COQ7 (GX50_01861, A0A2B7ZPI3)
  a 5-methoxy-2-methyl-3-(all-trans-polyprenyl)benzene-1,4-diol + AH2 + O2 = a 3-demethylubiquinol + A + H2O [RHEA:50908]
Member: 4-hydroxy-3-methoxy-5-polyprenylbenzoate decarboxylase (EC 4.1.1.130). Genes: COQ4 (GX50_02377, A0A2B7ZLG2)
  a 4-hydroxy-3-methoxy-5-(all-trans-polyprenyl)benzoate + H(+) = a 2-methoxy-6-(all-trans-polyprenyl)phenol + CO2 [RHEA:81179]
Member: 2-methoxy-6-polyprenylphenol 4-hydroxylase (EC 1.14.15.46); 4-hydroxy-3-polyprenylbenzoate 5-hydroxylase (EC 1.14.15.45). Genes: COQ6 (GX50_05649, A0A2B7ZC64)
  a 2-methoxy-6-(all-trans-polyprenyl)phenol + 2 reduced [2Fe-2S]-[ferredoxin] + O2 + 2 H(+) = a 2-methoxy-6-(all-trans-polyprenyl)benzene-1,4-diol + 2 oxidized [2Fe-2S]-[ferredoxin] + H2O [RHEA:81183]
  a 4-hydroxy-3-(all-trans-polyprenyl)benzoate + 2 reduced [2Fe-2S]-[ferredoxin] + O2 + 2 H(+) = a 3,4-dihydroxy-5-(all-trans-polyprenyl)benzoate + 2 oxidized [2Fe-2S]-[ferredoxin] + H2O [RHEA:81195]
Other members. Genes: GX50_06785 (A0A2B7ZBR8)
